# Tryptophan metabolism - Paramagnetospirillum magneticum
KEGG pathway mag00380
Organism: Paramagnetospirillum magneticum (Prokaryotes > Bacteria > Alphaproteobacteria > Paramagnetospirillum)
Derived from the reference map by orthology, which does not show that the pathway is active here.
Class: Metabolism > Amino acid metabolism

Reactions
  5-Hydroxy-L-tryptophan => Serotonin. 5-Hydroxy-L-tryptophan <=> Serotonin + CO2 (R02701, EC 4.1.1.28). Catalysed by aromatic-L-amino-acid/L-tryptophan decarboxylase: amb2852.
  L-Tryptophan => Tryptamine. L-Tryptophan <=> Tryptamine + CO2 (R00685, EC 4.1.1.105, 4.1.1.28). Catalysed by aromatic-L-amino-acid/L-tryptophan decarboxylase: amb2852.
  Indole-3-acetaldehyde => Indole-3-acetate. Indole-3-acetaldehyde + NAD+ + H2O <=> Indole-3-acetate + NADH + H+ (R02678, EC 1.2.1.3). Catalysed by aldehyde dehydrogenase (NAD+): amb2593, amb3595.
  (Indol-3-yl)acetamide => Indole-3-acetate. (Indol-3-yl)acetamide + H2O <=> Indole-3-acetate + Ammonia (R03096, EC 3.5.1.4). Catalysed by amidase: amb1668.
  2-Oxoadipate => Glutaryl-CoA. 2-Oxoadipate + CoA + NAD+ <=> Glutaryl-CoA + CO2 + NADH + H+ (R01933, EC 1.2.1.-). Catalysed by dihydrolipoyl dehydrogenase: amb2321, amb3963; 2-oxoglutarate dehydrogenase E2 component (dihydrolipoamide succinyltransferase): amb3962.
  Glutaryl-CoA => Crotonoyl-CoA. Glutaryl-CoA + Electron-transferring flavoprotein <=> Crotonoyl-CoA + Reduced electron-transferring flavoprotein + CO2 (R02488, EC 1.3.8.6). Catalysed by glutaryl-CoA dehydrogenase: amb3231.
  Crotonoyl-CoA => (S)-3-Hydroxybutanoyl-CoA. (S)-3-Hydroxybutanoyl-CoA <=> Crotonoyl-CoA + H2O (R03026, EC 4.2.1.17). Catalysed by enoyl-CoA hydratase: amb0634, amb2597.
  Acetoacetyl-CoA => Acetyl-CoA. 2 Acetyl-CoA <=> CoA + Acetoacetyl-CoA (R00238, EC 2.3.1.9). Catalysed by acetyl-CoA C-acetyltransferase: amb0842, amb3598.
  5-Hydroxykynurenine => 5-Hydroxykynurenamine. 5-Hydroxykynurenamine + CO2 <=> 5-Hydroxykynurenine (R04909, EC 4.1.1.28). Catalysed by aromatic-L-amino-acid/L-tryptophan decarboxylase: amb2852.
  5-Hydroxyindoleacetaldehyde => 5-Hydroxyindoleacetate. 5-Hydroxyindoleacetaldehyde + NAD+ + H2O <=> 5-Hydroxyindoleacetate + H+ + NADH (R04903, EC 1.2.1.3). Catalysed by aldehyde dehydrogenase (NAD+): amb2593, amb3595.
